N(7)-methylguanine-tRNA biosynthesis in Marinobacter oulmenensis

Class: tRNA modification. Proteins placed by automatic annotation (unreviewed entries).

Member: tRNA (guanine(46)-N(7))-methyltransferase (EC 2.1.1.33). Genes: trmB (HNR38_001332, A0A840UI83)
  guanosine(46) in tRNA + S-adenosyl-L-methionine = N(7)-methylguanosine(46) in tRNA + S-adenosyl-L-homocysteine [RHEA:42708]
